MapMan bin: Cell cycle organisation > mitosis and meiosis > metaphase to anaphase transition > Anaphase-Promoting Complex/Cyclosome (APC/C)-dependent ubiquitination > APC/C E3 ubiquitin protein ligase complex > platform subcomplex
Species: Punica granatum
Database: MapMan bin assignment (PLAZA 5.0)
Identifier: 13.3.3.1.1.1
Parent bin: Cell cycle organisation > mitosis and meiosis > metaphase to anaphase transition > Anaphase-Promoting Complex/Cyclosome (APC/C)-dependent ubiquitination > APC/C E3 ubiquitin protein ligase complex
Child terms with annotated genes: Cell cycle organisation > mitosis and meiosis > metaphase to anaphase transition > Anaphase-Promoting Complex/Cyclosome (APC/C)-dependent ubiquitination > APC/C E3 ubiquitin protein ligase complex > platform subcomplex > component APC1 (1); Cell cycle organisation > mitosis and meiosis > metaphase to anaphase transition > Anaphase-Promoting Complex/Cyclosome (APC/C)-dependent ubiquitination > APC/C E3 ubiquitin protein ligase complex > platform subcomplex > component APC4 (1); Cell cycle organisation > mitosis and meiosis > metaphase to anaphase transition > Anaphase-Promoting Complex/Cyclosome (APC/C)-dependent ubiquitination > APC/C E3 ubiquitin protein ligase complex > platform subcomplex > component APC5 (1)

Cell cycle organisation > mitosis and meiosis > metaphase to anaphase transition > Anaphase-Promoting Complex/Cyclosome (APC/C)-dependent ubiquitination > APC/C E3 ubiquitin protein ligase complex > platform subcomplex > component APC1 (1):
- PGR142G1812

Cell cycle organisation > mitosis and meiosis > metaphase to anaphase transition > Anaphase-Promoting Complex/Cyclosome (APC/C)-dependent ubiquitination > APC/C E3 ubiquitin protein ligase complex > platform subcomplex > component APC4 (1):
PGR042G3654

Cell cycle organisation > mitosis and meiosis > metaphase to anaphase transition > Anaphase-Promoting Complex/Cyclosome (APC/C)-dependent ubiquitination > APC/C E3 ubiquitin protein ligase complex > platform subcomplex > component APC5 (1):
PGR042G1847
